EMBL GEMs Limnothrix rosea IAM M 220: Alternate Carbon Metabolism
Organism: Limnothrix rosea IAM M 220
41 reactions and 37 genes.
The model file names no subsystems; reactions are grouped by the subsystem or pathway that their identifiers have in BiGG, VMH, KEGG or MetaCyc, so a group may be only a fragment of its pathway.

1. N-acetylmuramate 6-phosphate hydrolase, EC 4.2.1.126
   N-acetylmuramate 6-phosphate + H2O -> N-Acetyl-D-glucosamine 6-phosphate + D-Lactate  (cytosol)
   Genes: WP_075894299.1

2. N-acetylglucosamine-6-phosphate deacetylase, EC 3.5.1.25
   N-Acetyl-D-glucosamine 6-phosphate + H2O -> Acetate + D-Glucosamine 6-phosphate  (cytosol)
   Genes: WP_075892233.1

3. N-acetylmannosamine 6-phosphate epimerase, EC 5.1.3.9
   N-Acetyl-D-mannosamine 6-phosphate <-> N-Acetyl-D-glucosamine 6-phosphate  (cytosol)
   Genes: WP_075893756.1

4. Alcohol dehydrogenase (glycerol), EC 1.1.1.72
   D-Glyceraldehyde + H+ + Nicotinamide adenine dinucleotide - reduced <-> Glycerol + Nicotinamide adenine dinucleotide  (cytosol)
   Genes: WP_075891941.1

5. Glycerol dehydrogenase, EC 1.1.1.6
   Glycerol + Nicotinamide adenine dinucleotide -> Dihydroxyacetone + H+ + Nicotinamide adenine dinucleotide - reduced  (cytosol)
   Genes: WP_075894119.1

6. Glycerol kinase, EC 2.7.1.30
   ATP + Glycerol -> ADP + Glycerol 3-phosphate + H+  (cytosol)
   Genes: WP_075893214.1

7. N-acetyl-D-mannosamine kinase, EC 2.7.1.60
   N-Acetyl-D-mannosamine + ATP -> N-Acetyl-D-mannosamine 6-phosphate + ADP + H+  (cytosol)

8. L-fucose isomerase, EC 5.3.1.3
   D Arabinose <-> D-Ribulose  (cytosol)
   Genes: WP_075890488.1

9. Arginine deiminase, EC 3.5.3.6
   L-Arginine + H2O -> L-Citrulline + Ammonium  (cytosol)
   Genes: WP_075888811.1

10. 3,5-cyclic-nucleotide phosphodiesterase
   H2O + Cyclic diguanosine monophosphate -> H+ + 5-Phosphoguanylyl(3->5)guanosine  (cytosol)
   Genes: WP_075889139.1 or WP_075891044.1 or WP_075892544.1 or WP_075894177.1 or WP_084176563.1 or WP_084176667.1

11. Cytidine hydrolase, EC 3.2.2.8
   Cytidine + H2O -> Cytosine + D-Ribose  (cytosol)

12. Ribokinase, EC 2.7.1.15
   ATP + D-Ribose -> ADP + H+ + Alpha-D-Ribose 5-phosphate  (cytosol)
   Genes: WP_075888657.1

13. Phosphopentomutase, EC 5.4.2, 5.4.2.2, 5.4.2.7
   Alpha-D-Ribose 1-phosphate <-> Alpha-D-Ribose 5-phosphate  (cytosol)
   Genes: WP_075889841.1 or WP_084176585.1

14. D(-)-tartrate dehydratase, EC 4.2.1.81
   D-tartrate -> H2O + Oxaloacetate  (cytosol)
   Genes: WP_075890446.1

15. D-galactose 1-phosphatase, EC 3.1.3.94
   Alpha-D-Galactose 1-phosphate + H2O -> D-Galactose + Phosphate  (periplasm)
   Genes: WP_075891915.1

16. Galactitol-1-phosphate dehydrogenase, EC 1.1.1.251, 1.1.1.
   Galactitol 1-phosphate + Nicotinamide adenine dinucleotide <-> H+ + Nicotinamide adenine dinucleotide - reduced + D-Tagatose 6-phosphate  (cytosol)

17. Phosphofructokinase, EC 2.7.1.56
   ATP + D-Tagatose 6-phosphate -> ADP + H+ + D-Tagatose 1,6-biphosphate  (cytosol)
   Genes: WP_075889845.1

18. Tagatose-bisphosphate aldolase, EC 4.1.2.40
   D-Tagatose 1,6-biphosphate <-> Dihydroxyacetone phosphate + Glyceraldehyde 3-phosphate  (cytosol)

19. Hydroxypyruvate reductase (NADH), EC 1.1.1.81
   H+ + Hydroxypyruvate + Nicotinamide adenine dinucleotide - reduced -> (R)-Glycerate + Nicotinamide adenine dinucleotide  (cytosol)
   Genes: WP_075894100.1

20. Tartronate semialdehyde reductase, EC 1.1.1.60
   2-Hydroxy-3-oxopropanoate + H+ + Nicotinamide adenine dinucleotide - reduced <-> (R)-Glycerate + Nicotinamide adenine dinucleotide  (cytosol)
   Genes: WP_075894159.1

21. Ketoinositol reductase
   Myo-Inositol + Nicotinamide adenine dinucleotide phosphate <-> H+ + Nicotinamide adenine dinucleotide phosphate - reduced + 2-Inosose  (cytosol)

22. Lactaldehyde dehydrogenase, EC 1.2.1.22
   H2O + L-Lactaldehyde + Nicotinamide adenine dinucleotide -> 2 H+ + L-Lactate + Nicotinamide adenine dinucleotide - reduced  (cytosol)
   Genes: WP_075891941.1

23. Maltodextrin glucosidase (maltoheptaose), EC 3.2.1.20
   H2O + Maltoheptaose -> D-Glucose + Maltohexaose  (cytosol)
   Genes: WP_075888651.1

24. Maltodextrin glucosidase (maltohexaose), EC 3.2.1.20
   H2O + Maltohexaose -> D-Glucose + Maltopentaose  (cytosol)
   Genes: WP_075888651.1

25. Maltodextrin glucosidase (maltopentaose), EC 3.2.1.74
   H2O + Maltopentaose -> D-Glucose + Maltotetraose  (cytosol)
   Genes: WP_075888651.1

26. Maltodextrin glucosidase (maltotetraose)
   H2O + Maltotetraose -> D-Glucose + Maltotriose  (cytosol)
   Genes: WP_075888651.1

27. Maltodextrin glucosidase (maltotriose), EC 3.2.1.20
   H2O + Maltotriose -> D-Glucose + Maltose  (cytosol)
   Genes: WP_075888651.1

28. Maltose trehalose isomerase, EC 5.4.99.16
   Trehalose <-> Maltose  (cytosol)
   Genes: WP_075891173.1

29. Phosphoglycolate phosphatase, EC 3.1.3.18
   2-Phosphoglycolate + H2O -> Glycolate + Phosphate  (cytosol)
   Genes: WP_075893633.1 or WP_075894013.1

30. Phosphoglucomutase, EC 5.4.2.5
   D-Glucose 1-phosphate <-> D-Glucose 6-phosphate  (cytosol)
   Genes: WP_075889841.1 or WP_084176585.1

31. Phosphomannomutase, EC 5.4.2.8
   D-Mannose 1-phosphate <-> D-Mannose 6-phosphate  (cytosol)
   Genes: WP_075889841.1 or WP_075893514.1 or WP_075894385.1

32. Mannose-6-phosphate isomerase, EC 5.3.1.8
   D-Mannose 6-phosphate <-> D-Fructose 6-phosphate  (cytosol)
   Genes: WP_075889444.1 or WP_075892129.1 or WP_084176524.1

33. Pyruvate synthase
   2-Oxobutanoate + Coenzyme A + Ferredoxin (oxidized form 4:2) <-> CO2 + H+ + Propanoyl-CoA + Ferredoxin (reduced form 4:2)  (cytosol)

34. Phosphate acetyltransferase, EC 2.3.1.8
   Phosphate + Propanoyl-CoA -> Coenzyme A + Propanoyl phosphate  (cytosol)
   Genes: WP_075891545.1

35. Propionate kinase, EC 2.7.2.15
   ADP + Propanoyl phosphate <-> ATP + Propionate (n-C3:0)  (cytosol)

36. Phosphopentomutase 2 (deoxyribose), EC 5.4.2.7
   2-Deoxy-D-ribose 1-phosphate <-> 2-Deoxy-D-ribose 5-phosphate  (cytosol)

37. Deoxyribose-phosphate aldolase, EC 4.1.2.4
   2-Deoxy-D-ribose 5-phosphate -> Acetaldehyde + Glyceraldehyde 3-phosphate  (cytosol)
   Genes: WP_075891507.1

38. Sucrose hydrolyzing enzyme, EC 3.2.1.48
   H2O + Sucrose -> D-Fructose + D-Glucose  (cytosol)

39. Hexokinase (D-fructose:ATP), EC 2.7.1.4
   ATP + D-Fructose -> ADP + D-Fructose 6-phosphate + H+  (cytosol)
   Genes: WP_075891171.1

40. UDPglucose 4-epimerase, EC 5.1.3.2
   UDPglucose <-> UDPgalactose  (cytosol)
   Genes: WP_075890574.1 or WP_075891717.1

41. UDPglucose pyrophosphohydrolase, EC 3.6.1.9
   H2O + UDPglucose -> D-Glucose 1-phosphate + 2 H+ + UMP  (periplasm)
   Genes: WP_075891473.1

Genes: WP_075894299.1, WP_075892233.1, WP_075891941.1, WP_075893756.1, WP_075890488.1, WP_075888811.1, WP_075889139.1, WP_075891044.1, WP_075892544.1, WP_075894177.1, WP_084176563.1, WP_084176667.1, WP_075891507.1, WP_075890446.1, WP_075891915.1, WP_075894119.1, WP_075893214.1, WP_075891171.1, WP_075894100.1, WP_075889444.1, WP_075892129.1, WP_084176524.1, WP_075888651.1, WP_075891173.1, WP_075889845.1, WP_075893633.1, WP_075894013.1, WP_075889841.1, WP_084176585.1, WP_075893514.1, WP_075894385.1, WP_075891545.1, WP_075888657.1, WP_075894159.1, WP_075890574.1, WP_075891717.1, WP_075891473.1